EMBL GEMs Bacillus dakarensis Marseille P3515: Galactose metabolism
Organism: Bacillus dakarensis Marseille P3515
3 reactions and 1 gene.
The model file names no subsystems; reactions are grouped by the subsystem or pathway that their identifiers have in BiGG, VMH, KEGG or MetaCyc, so a group may be only a fragment of its pathway.

1. Galactose 1 phosphate uridylyltransferase, EC 2.7.7.64
   Alpha-D-Galactose 1-phosphate + H+ + UTP <=> Diphosphate + UDPgalactose  (cytosol)
   Genes: WP_077214680.1

2. Beta-glucuronidase (tryptophanyl)
   H2O + Tryptophanyl-beta-D-glucuronide => D-Glucuronate + H+ + L-Tryptophan  (cytosol)

3. Glucuronosyltransferase (tryptophanyl)
   L-Tryptophan + UDP-D-glucuronate <=> UDP + Tryptophanyl-beta-D-glucuronide  (cytosol)